# RNA biosynthesis > transcriptional regulation > GRF-GIF transcription factor complex > component GRF

Organism: Zea mays
Source: MapMan bin assignment (MapMan store resource 537)

Genes assigned to this bin (22):
GRF1 LOC103627811 LOC100101537 LOC100101543 LOC100101536 Zm00001d042010 Zm00001d005387 LOC100101538 Zm00001d047121 LOC100125640 LOC100125643 LOC100101540 LOC100125641 LOC100285734 LOC100125642 LOC100191470 LOC100286247 LOC100101539 Zm00001d014421 Zm00001d006338 LOC100125644 LOC100101542

Identifier: 15.5.50.1
Parent bin: RNA biosynthesis > transcriptional regulation > GRF-GIF transcription factor complex
